A KEGG organism pathway
Organism: Paucilactobacillus nenjiangensis (Prokaryotes > Bacteria > Bacilli > Paucilactobacillus)
The steps and any description are KEGG's general ones. This genome's genes are matched to them by orthology.

## Reactions
* Phenylpyruvate <=> L-Phenylalanine. L-Phenylalanine + 2-Oxoglutarate <=> Phenylpyruvate + L-Glutamate (R00694, EC 2.6.1.9). Catalysed by histidinol-phosphate aminotransferase: hisC (F0161_01530).
* 2-Phenylacetamide => Phenylacetic acid. 2-Phenylacetamide + H2O <=> Phenylacetic acid + Ammonia (R02540, EC 3.5.1.4). Catalysed by amidase: F0161_02060.
* Phenylethyl alcohol <=> Phenylacetaldehyde. Phenylethyl alcohol + NAD+ <=> Phenylacetaldehyde + NADH + H+ (R02611, EC 1.1.1.90). Catalysed by aryl-alcohol dehydrogenase: F0161_04725.

Name of this pathway: Phenylalanine metabolism - Paucilactobacillus nenjiangensis
KEGG pathway lnn00360
Class: Metabolism > Amino acid metabolism
